Flp/Tad pili in Flagellimonas CMM7

Genome GCF_021390195.1 (Bacteroidota); 1 of 12 orthologous groups present.

- TadD, Flp/Tad pilus assembly pilotin TadD, contains TPR repeats (COG5010): LV704_RS00330 (WP_163423790.1, 351 aa), LV704_RS01175 (WP_163423432.1, 420 aa), LV704_RS06645 (WP_163421137.1, 594 aa), LV704_RS09715 (WP_163420572.1, 294 aa), LV704_RS16810 (WP_163422604.1, 576 aa)
Not found in this genome: CpaA (COG4960), CpaB (COG3745), CpaC (COG4964), CpaE (COG4963), CpaF (COG4962), Flp (COG3847), RcpB (COG6008), TadB (COG4965), TadC (COG2064), TadE (COG4961), TadF (COG6007)
